Organism: Oryza sativa Japonica Group
Source: MapMan bin assignment (MapMan store resource 541)

Genes assigned to this bin (8):
- LOC107277383 (ammonium transporter 3 member 1-like)
- LOC107278274 (ammonium transporter 3 member 1-like)
- LOC4324937 (ammonium transporter 3 member 1-like)
- LOC4327433 (ammonium transporter 2 member 3-like)
- LOC4327434 (ammonium transporter 2 member 2-like)
- LOC4329628 (ammonium transporter 3 member 3-like)
- LOC4334717 (ammonium transporter 3 member 2-like)
- LOC4339064 (ammonium transporter 2 member 1-like)

MapMan bin: Solute transport > channels > AMT family > ammonium transporter (AMT2/3)
Identifier: 24.3.4.2
Parent bin: Solute transport > channels > AMT family
